# beta-Alanine metabolism - Elizabethkingia bruuniana
KEGG pathway egm00410
Organism: Elizabethkingia bruuniana (Prokaryotes > Bacteria > Bacteroidota > Elizabethkingia)
The steps and any description are KEGG's general ones. This genome's genes are matched to them by orthology.
Class: Metabolism > Metabolism of other amino acids

## Reactions
3-Oxopropanoate => Acetyl-CoA. 3-Oxopropanoate + CoA + NAD+ <=> Acetyl-CoA + CO2 + NADH + H+ (R00705, EC 1.2.1.18, 1.2.1.27). Catalysed by malonate-semialdehyde dehydrogenase (acetylating) / methylmalonate-semialdehyde dehydrogenase: AYC65_02115.
3-Oxopropanoate => Acetyl-CoA. 3-Oxopropanoate + CoA + NADP+ <=> Acetyl-CoA + CO2 + NADPH + H+ (R00706, EC 1.2.1.18). Catalysed by malonate-semialdehyde dehydrogenase (acetylating) / methylmalonate-semialdehyde dehydrogenase: AYC65_02115.
beta-Alanine => Pantothenate. ATP + (R)-Pantoate + beta-Alanine <=> AMP + Diphosphate + Pantothenate (R02473, EC 6.3.2.1). Catalysed by pantoate--beta-alanine ligase: AYC65_00950.
L-Aspartate => beta-Alanine. L-Aspartate <=> beta-Alanine + CO2 (R00489, EC 4.1.1.11). Catalysed by aspartate 1-decarboxylase: AYC65_14905.
3-Ureidopropionate <=> beta-Alanine. 3-Ureidopropionate + H2O <=> beta-Alanine + CO2 + Ammonia (R00905, EC 3.5.1.6). Catalysed by beta-ureidopropionase: AYC65_08525.
